# SPL3 targets

Organism: Arabidopsis thaliana
Source: PlantRegMap
Method: promoter scan with the factor's binding motif, no further support

Genes with the motif in their promoter (130):
AT4G12810, AT2G30310, UMAMIT32, AT2G29620, AT3G03670, AT3G22250, CYP76C2, AT4G21300, AT5G53410, ATS1, AT3G57980, RALFL19, AT1G06630, AT2G05753, SOM, CCR2, TPK4, AT5G43390, AT2G33280, AT1G28630, AT2G15000, PIRL6, AT1G51670, PAP10, ARFA1E,
AT2G46455, GIP1, AT4G14200, AT5G17190, AT3G20180, AT2G43450, AT2G35738, AT4G22505, AT1G56500, AT5G59330, KMS1, AT3G56408, 5PTASE13, AT4G28800, AT5G08565, AT2G35733, AT4G14230, AT4G18650, AT4G34550, NOP10, RABG3E, AT5G05050, AT1G31270, AT5G59390, EPR1,
GPX7, ROPGEF9, AT5G22320, ATOEP16-4, AT4G16560, AT1G10980, AT3G13224, AT1G24350, TES, AT1G12938, AT5G28320, AT5G40810, E1 ALPHA, AT1G60420, AT5G27730, AT3G62280, AT3G04170, IAA15, AT2G47280, AT5G62280, AT4G22485, AT1G67910, TIP, AT2G42560, AT2G19850,
AT3G59890, AT5G27220, AT5G10700, AT1G73860, PAP23, AT1G50510, AT1G14820, AT5G28310, HIT1, MKK10, RRS1, AT1G78400, AT3G13223, AT5G53260, AT3G60420, AT3G21940, AT3G24516, CaS, RCK, AT3G10986, AT1G63600, AT3G08840, AT2G46460, PHS1, AT5G22840,
NAC090, AT2G43470, AT4G10140, Phox4, ZIP7, AT4G05095, AT2G07000, AT4G10130, AT1G62490, SEN1, AT3G18530, AT4G15740, AT4G10300, AT4G39870, TIM8, AT3G22072, AT3G15040, AT5G01365, AT1G62500, AT1G52810, AT1G27060, AT1G17990, BIM3, CRK33, AT3G62890,
AT1G06650, AT1G35550, AT3G62735, VND1, AT4G32430

Transcription factor gene: AT2G33810
Family: SBP
Product: squamosa promoter binding protein-like 3
